Organism: Marchantia polymorpha
Source: MapMan bin assignment (MapMan store resource 538)

Genes assigned to this bin (1):
- mapoly0001s0484

MapMan bin: Cell division > plastid division > plastidic peptidoglycan system > UDP-N-acetylmuramic acid pentapeptide formation > enzyme MurF
Identifier: 13.5.5.2.4
Parent bin: Cell division > plastid division > plastidic peptidoglycan system > UDP-N-acetylmuramic acid pentapeptide formation
